A KEGG organism pathway
Organism: Salipiger sp. CCB-MM3 (Prokaryotes > Bacteria > Alphaproteobacteria > Salipiger)
Projected from a reference pathway through KEGG orthologs, so not all of it need apply to this organism.

Genes
* AYJ57_11600: D-alanine--D-alanine ligase [K01921; EC 6.3.2.4]
* AYJ57_11980: alanine racemase [K01775; EC 5.1.1.1]
* AYJ57_11545: UDP-N-acetylmuramoyl-tripeptide--D-alanyl-D-alanine ligase [K01929; EC 6.3.2.10]
* mraY (AYJ57_11550): phospho-N-acetylmuramoyl-pentapeptide-transferase [K01000; EC 2.7.8.13]
* AYJ57_11575: UDP-N-acetylglucosamine--N-acetylmuramyl-(pentapeptide) pyrophosphoryl-undecaprenol N-acetylglucosamine transferase [K02563; EC 2.4.1.227]

This pathway is Vancomycin resistance - Salipiger sp. CCB-MM3.
KEGG pathway yan01502
Class: Human Diseases > Drug resistance: antimicrobial
